Organism: Arabis alpina
Source: PlantRegMap
Method: promoter scan with the factor's binding motif, no further support

Genes with the motif in their promoter (434):
AALP_AA1G003600 AALP_AA1G020400 AALP_AA1G028700 AALP_AA1G030200 AALP_AA1G033600 AALP_AA1G033900 AALP_AA1G052400 AALP_AA1G056600 AALP_AA1G058600 AALP_AA1G063900 AALP_AA1G064100 AALP_AA1G074100 AALP_AA1G076100 AALP_AA1G081200 AALP_AA1G108900 AALP_AA1G112600 AALP_AA1G114700 AALP_AA1G128100 AALP_AA1G129000 AALP_AA1G148400 AALP_AA1G155800 AALP_AA1G156900 AALP_AA1G160300 AALP_AA1G161200 AALP_AA1G164700
AALP_AA1G168100 AALP_AA1G194300 AALP_AA1G195400 AALP_AA1G200100 AALP_AA1G200900 AALP_AA1G208200 AALP_AA1G213900 AALP_AA1G216100 AALP_AA1G236500 AALP_AA1G241400 AALP_AA1G252700 AALP_AA1G261100 AALP_AA1G261900 AALP_AA1G277900 AALP_AA1G281000 AALP_AA1G281200 AALP_AA1G282200 AALP_AA1G304400 AALP_AA1G313700 AALP_AA1G318400 AALP_AA1G319400 AALP_AA1G328900 AALP_AA1G343300 AALP_AA1G348300 AALP_AA2G003000
AALP_AA2G005500 AALP_AA2G014200 AALP_AA2G021500 AALP_AA2G022400 AALP_AA2G031600 AALP_AA2G036200 AALP_AA2G037400 AALP_AA2G050900 AALP_AA2G061700 AALP_AA2G064600 AALP_AA2G077600 AALP_AA2G082500 AALP_AA2G093800 AALP_AA2G115500 AALP_AA2G128800 AALP_AA2G131000 AALP_AA2G134000 AALP_AA2G163800 AALP_AA2G163900 AALP_AA2G169200 AALP_AA2G172500 AALP_AA2G172700 AALP_AA2G174900 AALP_AA2G182500 AALP_AA2G192100
AALP_AA2G206700 AALP_AA2G218700 AALP_AA2G218800 AALP_AA2G220400 AALP_AA2G226700 AALP_AA2G229500 AALP_AA2G238200 AALP_AA2G239600 AALP_AA2G240400 AALP_AA2G246500 AALP_AA3G000100 AALP_AA3G007800 AALP_AA3G012300 AALP_AA3G018900 AALP_AA3G022700 AALP_AA3G034800 AALP_AA3G038000 AALP_AA3G040600 AALP_AA3G041100 AALP_AA3G042500 AALP_AA3G051600 AALP_AA3G054700 AALP_AA3G059400 AALP_AA3G061600 AALP_AA3G061700
AALP_AA3G083100 AALP_AA3G098200 AALP_AA3G105200 AALP_AA3G105300 AALP_AA3G123800 AALP_AA3G155100 AALP_AA3G161900 AALP_AA3G172600 AALP_AA3G183700 AALP_AA3G192500 AALP_AA3G210900 AALP_AA3G228000 AALP_AA3G230500 AALP_AA3G231300 AALP_AA3G244500 AALP_AA3G246800 AALP_AA3G259200 AALP_AA3G272600 AALP_AA3G280700 AALP_AA3G290500 AALP_AA3G297100 AALP_AA3G300300 AALP_AA3G307100 AALP_AA3G308400 AALP_AA3G308700
AALP_AA3G310800 AALP_AA3G316700 AALP_AA3G317800 AALP_AA3G319400 AALP_AA3G320500 AALP_AA3G329600 AALP_AA3G337900 AALP_AA3G342700 AALP_AA3G346400 AALP_AA3G353500 AALP_AA3G355800 AALP_AA3G361600 AALP_AA3G376800 AALP_AA4G010500 AALP_AA4G015600 AALP_AA4G019400 AALP_AA4G021500 AALP_AA4G027700 AALP_AA4G029300 AALP_AA4G038700 AALP_AA4G042400 AALP_AA4G042500 AALP_AA4G046800 AALP_AA4G047700 AALP_AA4G058200
AALP_AA4G063900 AALP_AA4G067200 AALP_AA4G067900 AALP_AA4G075000 AALP_AA4G076100 AALP_AA4G076700 AALP_AA4G089300 AALP_AA4G092900 AALP_AA4G094100 AALP_AA4G097400 AALP_AA4G101000 AALP_AA4G104900 AALP_AA4G105000 AALP_AA4G105100 AALP_AA4G117700 AALP_AA4G123100 AALP_AA4G127600 AALP_AA4G147500 AALP_AA4G151000 AALP_AA4G155500 AALP_AA4G159600 AALP_AA4G170900 AALP_AA4G171000 AALP_AA4G179200 AALP_AA4G185600
AALP_AA4G197200 AALP_AA4G202600 AALP_AA4G226300 AALP_AA4G228400 AALP_AA4G241800 AALP_AA4G244100 AALP_AA4G264000 AALP_AA5G013700 AALP_AA5G015200 AALP_AA5G035800 AALP_AA5G042900 AALP_AA5G045400 AALP_AA5G053300 AALP_AA5G078700 AALP_AA5G092500 AALP_AA5G111000 AALP_AA5G122500 AALP_AA5G129000 AALP_AA5G133000 AALP_AA5G136200 AALP_AA5G149300 AALP_AA5G149400 AALP_AA5G150200 AALP_AA5G153000 AALP_AA5G156500
AALP_AA5G157400 AALP_AA5G170000 AALP_AA5G173000 AALP_AA5G177900 AALP_AA5G190200 AALP_AA5G190900 AALP_AA5G217100 AALP_AA5G219800 AALP_AA5G220800 AALP_AA5G233700 AALP_AA5G242000 AALP_AA5G247700 AALP_AA5G248000 AALP_AA5G259700 AALP_AA5G264700 AALP_AA5G266700 AALP_AA5G269100 AALP_AA5G271700 AALP_AA5G280400 AALP_AA5G290700 AALP_AA5G291500 AALP_AA5G291600 AALP_AA6G003000 AALP_AA6G005300 AALP_AA6G007700
AALP_AA6G009800 AALP_AA6G031100 AALP_AA6G037000 AALP_AA6G046900 AALP_AA6G047000 AALP_AA6G047200 AALP_AA6G049700 AALP_AA6G053400 AALP_AA6G055900 AALP_AA6G058800 AALP_AA6G074200 AALP_AA6G082500 AALP_AA6G082600 AALP_AA6G082800 AALP_AA6G089600 AALP_AA6G097200 AALP_AA6G100200 AALP_AA6G128300 AALP_AA6G131400 AALP_AA6G138900 AALP_AA6G143100 AALP_AA6G173500 AALP_AA6G175000 AALP_AA6G176100 AALP_AA6G177600
AALP_AA6G181700 AALP_AA6G188400 AALP_AA6G194300 AALP_AA6G195300 AALP_AA6G195600 AALP_AA6G200200 AALP_AA6G201100 AALP_AA6G203900 AALP_AA6G207100 AALP_AA6G216300 AALP_AA6G220800 AALP_AA6G221400 AALP_AA6G240200 AALP_AA6G242200 AALP_AA6G249800 AALP_AA6G250900 AALP_AA6G257900 AALP_AA6G268500 AALP_AA6G269800 AALP_AA6G273300 AALP_AA6G285200 AALP_AA6G288200 AALP_AA6G292200 AALP_AA6G298500 AALP_AA6G302000
AALP_AA6G306000 AALP_AA6G307900 AALP_AA6G316800 AALP_AA6G318900 AALP_AA6G331100 AALP_AA7G002000 AALP_AA7G019900 AALP_AA7G027800 AALP_AA7G030200 AALP_AA7G030800 AALP_AA7G044300 AALP_AA7G047700 AALP_AA7G047800 AALP_AA7G051600 AALP_AA7G077300 AALP_AA7G077400 AALP_AA7G078900 AALP_AA7G091000 AALP_AA7G091700 AALP_AA7G102800 AALP_AA7G107400 AALP_AA7G115900 AALP_AA7G116600 AALP_AA7G122000 AALP_AA7G129800
AALP_AA7G131000 AALP_AA7G133600 AALP_AA7G140700 AALP_AA7G146600 AALP_AA7G149300 AALP_AA7G164900 AALP_AA7G179200 AALP_AA7G191900 AALP_AA7G207100 AALP_AA7G219500 AALP_AA7G236600 AALP_AA7G236700 AALP_AA7G240300 AALP_AA7G242000 AALP_AA7G255400 AALP_AA7G261800 AALP_AA7G263800 AALP_AA7G267000 AALP_AA7G268900 AALP_AA7G269100 AALP_AA7G277500 AALP_AA8G006200 AALP_AA8G010000 AALP_AA8G015900 AALP_AA8G017200
AALP_AA8G018900 AALP_AA8G045200 AALP_AA8G045300 AALP_AA8G046400 AALP_AA8G049300 AALP_AA8G058900 AALP_AA8G066500 AALP_AA8G066600 AALP_AA8G069300 AALP_AA8G082100 AALP_AA8G097400 AALP_AA8G108600 AALP_AA8G125700 AALP_AA8G133200 AALP_AA8G170500 AALP_AA8G171700 AALP_AA8G172700 AALP_AA8G184300 AALP_AA8G185000 AALP_AA8G186900 AALP_AA8G188900 AALP_AA8G191200 AALP_AA8G191300 AALP_AA8G192600 AALP_AA8G199600
AALP_AA8G199700 AALP_AA8G205900 AALP_AA8G208300 AALP_AA8G211700 AALP_AA8G213300 AALP_AA8G219600 AALP_AA8G243700 AALP_AA8G243800 AALP_AA8G249100 AALP_AA8G254800 AALP_AA8G264900 AALP_AA8G286200 AALP_AA8G291000 AALP_AA8G293200 AALP_AA8G318600 AALP_AA8G322700 AALP_AA8G333300 AALP_AA8G340900 AALP_AA8G341000 AALP_AA8G349200 AALP_AA8G357500 AALP_AA8G364200 AALP_AA8G364500 AALP_AA8G365900 AALP_AA8G366000
AALP_AA8G367900 AALP_AA8G370400 AALP_AA8G378100 AALP_AA8G380800 AALP_AA8G391200 AALP_AA8G391700 AALP_AA8G396400 AALP_AA8G400100 AALP_AA8G403400 AALP_AA8G407600 AALP_AA8G431100 AALP_AA8G459400 AALP_AA8G460300 AALP_AA8G472800 AALP_AA8G474900 AALP_AA8G485600 AALP_AA8G486700 AALP_AA8G501200 AALP_AA8G503400 AALP_AA8G505700 AALP_AA8G506700 AALP_AA8G511200 AALP_AA8G512300 AALP_AA8G512900 AALP_AAs40503U000200
AALP_AAs41118U000100 AALP_AAs42316U000100 AALP_AAs42697U000200 AALP_AAs44946U000200 AALP_AAs45233U000200 AALP_AAs46761U000100 AALP_AAs48252U001500 AALP_AAs51720U000500 AALP_AAs56912U000100 AALP_AAs57989U000200 AALP_AAs58197U000100 AALP_AAs58848U000100 AALP_AAs59531U000200 AALP_AAs60313U000100 AALP_AAs62663U000100 AALP_AAs62663U000200 AALP_AAs63622U000200 AALP_AAs63728U000100 AALP_AAs63807U000200 AALP_AAs64007U000200 AALP_AAs64569U000200 AALP_AAs67142U000200 AALP_AAs67340U000100 AALP_AAs67696U000300 AALP_AAs67875U000200
AALP_AAs68427U000200 AALP_AAs68437U000300 AALP_AAs68488U000700 AALP_AAs68745U000700 AALP_AAs69373U000300 AALP_AAs72314U000400 AALP_AAs74140U000100 AALP_AAs74839U000100 PFP-ALPHA

Regulon: AALP_AA7G073500 targets
